Transport, Outer Membrane Porin in Vibrio natriegens NBRC 15636 = ATCC 14048 = DSM 759 (part 2 of 2)
Subsystem of modelc (27410/27410-group-assigment-12), a genome-scale metabolic model of Vibrio natriegens NBRC 15636 = ATCC 14048 = DSM 759. It holds 232 reactions and 11 genes.
The model file names no subsystems; reactions are grouped by the subsystem or pathway that their identifiers have in BiGG, VMH, KEGG or MetaCyc, so a group may be only a fragment of its pathway.

116. L-glutamine transport via diffusion (extracellular to periplasm) (GLNtex)
   L-Glutamine [extracellular space] ⇌ L-Glutamine [periplasm]
   Genes: WP_020333911.1 or WP_020335310.1

117. L-glutamate transport via diffusion (extracellular to periplasm) (GLUtex)
   L-Glutamate [extracellular space] ⇌ L-Glutamate [periplasm]
   Genes: WP_020333911.1 or WP_020335310.1

118. Glyceraldehyde transport via diffusion (extracellular to periplasm) (GLYALDtex)
   D-Glyceraldehyde [extracellular space] ⇌ D-Glyceraldehyde [periplasm]
   Genes: WP_020333911.1 or WP_020335310.1

119. Glycine betaine transport via diffusion (extracellular to periplasm) (GLYBtex)
   Glycine betaine [extracellular space] ⇌ Glycine betaine [periplasm]
   Genes: WP_020333911.1 or WP_020335310.1

120. Glycerol-2-phosphate transport via diffusion (extracellular to periplasm) (GLYC2Ptex)
   Glycerol 2-phosphate [extracellular space] ⇌ Glycerol 2-phosphate [periplasm]
   Genes: WP_020333911.1 or WP_020335310.1

121. Glycerol-3-phosphate transport via diffusion (extracellular to periplasm) (GLYC3Ptex)
   Glycerol 3-phosphate [extracellular space] ⇌ Glycerol 3-phosphate [periplasm]
   Genes: WP_020333911.1 or WP_020335310.1

122. D-glycerate transport via diffusion (extracellular to periplasm) (GLYCAtex)
   (R)-Glycerate [extracellular space] ⇌ (R)-Glycerate [periplasm]
   Genes: WP_020333911.1 or WP_020335310.1

123. Glycolate transport via diffusion (extracellular to periplasm) (GLYCLTtex)
   Glycolate [extracellular space] ⇌ Glycolate [periplasm]
   Genes: WP_020333911.1 or WP_020335310.1

124. Glycerol transport via diffusion (extracellular to periplasm) (GLYCtex)
   Glycerol [extracellular space] ⇌ Glycerol [periplasm]
   Genes: WP_014231597.1 or WP_020333911.1 or WP_020335310.1 or WP_020335677.1

125. Glycine transport via diffusion (extracellular to periplasm) (GLYtex)
   Glycine [extracellular space] ⇌ Glycine [periplasm]
   Genes: WP_020333911.1 or WP_020335310.1

126. GMP transport via diffusion (extracellular to periplasm) (GMPtex)
   GMP [extracellular space] ⇌ GMP [periplasm]
   Genes: WP_020333911.1 or WP_020335310.1

127. Guanosine transport via diffusion (extracellular to periplasm) (GSNtex)
   Guanosine [extracellular space] ⇌ Guanosine [periplasm]
   Genes: WP_020333911.1 or WP_020335310.1

128. Glutathione transport via diffusion (extracellular to periplasm) (GTHRDtex)
   Reduced glutathione [extracellular space] ⇌ Reduced glutathione [periplasm]
   Genes: WP_020333911.1 or WP_020335310.1

129. Hydrogen peroxide transport via diffusion (external) (H2O2tex)
   Hydrogen peroxide [extracellular space] ⇌ Hydrogen peroxide [periplasm]
   Genes: WP_020333911.1 or WP_020335310.1

130. H2O transport via diffusion (extracellular to periplasm) (H2Otex)
   H2O [extracellular space] ⇌ H2O [periplasm]
   Genes: WP_014231597.1 or WP_014233587.1 or WP_014233806.1 or WP_020333911.1 or WP_020335310.1 or WP_020335677.1 (can also be spontaneous)

131. H2s transport via diffusion (extracellular to periplasm) (H2Stex)
   Hydrogen sulfide [extracellular space] ⇌ Hydrogen sulfide [periplasm]
   Genes: WP_020333911.1 or WP_020335310.1

132. Hydrogen transport via diffusion (extracellular to periplasm) (H2tex)
   H2 [extracellular space] ⇌ H2 [periplasm]
   Genes: WP_014231597.1 or WP_020333911.1 or WP_020335310.1 or WP_020335677.1

133. 3-hydroxycinnamic acid transport via diffusion (extracellular to periplasm) (HCINNMtex)
   3-hydroxycinnamic acid [extracellular space] ⇌ 3-hydroxycinnamic acid [periplasm]
   Genes: WP_020333911.1 or WP_020335310.1

134. Mercury (Hg+2) transport via diffusion (extracellular to periplasm) (HG2tex)
   Hg2+ [extracellular space] ⇌ Hg2+ [periplasm]
   Genes: WP_020333911.1 or WP_020335310.1

135. L-histidine transport via diffusion (extracellular to periplasm) (HIStex)
   L-Histidine [extracellular space] ⇌ L-Histidine [periplasm]
   Genes: WP_020333911.1 or WP_020335310.1

136. L-homoserine transport via diffusion (extracellular to periplasm) (HOMtex)
   L-Homoserine [extracellular space] ⇌ L-Homoserine [periplasm]
   Genes: WP_020333911.1 or WP_020335310.1

137. 3-(3-hydroxyphenyl)propionate transport via diffusion (extracellular to periplasm) (HPPPNtex)
   3-(3-hydroxy-phenyl)propionate [extracellular space] ⇌ 3-(3-hydroxy-phenyl)propionate [periplasm]
   Genes: WP_020333911.1 or WP_020335310.1

138. Proton transport via diffusion (extracellular to periplasm) (Htex)
   H+ [extracellular space] ⇌ H+ [periplasm]
   Genes: WP_014231597.1 or WP_020333911.1 or WP_020335310.1 or WP_020335677.1

139. Hexanoate transport via diffusion (extracellular to periplasm) (HXAtex)
   Hexanoate (n-C6:0) [extracellular space] ⇌ Hexanoate (n-C6:0) [periplasm]
   Genes: WP_020333911.1 or WP_020335310.1

140. Hypoxanthine transport via diffusion (extracellular to periplasm) (HYXNtex)
   Hypoxanthine [extracellular space] ⇌ Hypoxanthine [periplasm]
   Genes: WP_014231597.1 or WP_020333911.1 or WP_020335310.1 or WP_020335677.1

141. Citrate transport via diffusion extracellular to periplasm (ICITtex)
   Isocitrate [extracellular space] ⇌ Isocitrate [periplasm]
   Genes: WP_020333911.1 or WP_020335310.1

142. L-idonate transport via diffusion (extracellular to periplasm) (IDONtex)
   L-Idonate [extracellular space] ⇌ L-Idonate [periplasm]
   Genes: WP_020333911.1 or WP_020335310.1

143. L-isoleucine transport via diffusion (extracellular to periplasm) (ILEtex)
   L-Isoleucine [extracellular space] ⇌ L-Isoleucine [periplasm]
   Genes: WP_014231597.1 or WP_020333911.1 or WP_020335310.1 or WP_020335677.1

144. IMP transport via diffusion (extracellular to periplasm) (IMPtex)
   IMP [extracellular space] ⇌ IMP [periplasm]
   Genes: WP_020333911.1 or WP_020335310.1

145. Indole transport via diffusion (extracellular to periplasm) (INDOLEtex)
   Indole [extracellular space] ⇌ Indole [periplasm]
   Genes: WP_020333911.1 or WP_020335310.1

146. Inositol transport via diffusion (extracellular to periplasm) (INSTtex)
   Myo-Inositol [extracellular space] ⇌ Myo-Inositol [periplasm]
   Genes: WP_020333911.1 or WP_020335310.1

147. Isethionate transport via diffusion (extracellular to periplasm) (ISETACtex)
   Isethionic acid [extracellular space] ⇌ Isethionic acid [periplasm]
   Genes: WP_014231597.1 or WP_020333911.1 or WP_020335310.1 or WP_020335677.1

148. Potassium transport via diffusion (extracellular to periplasm) (Ktex)
   Potassium [extracellular space] ⇌ Potassium [periplasm]
   Genes: WP_014231597.1 or WP_020333911.1 or WP_020335310.1 or WP_020335677.1

149. L-alanyl-D-glutamate transport via diffusion (extracellular to periplasm) (LALADGLUtex)
   L-alanine-D-glutamate [extracellular space] ⇌ L-alanine-D-glutamate [periplasm]
   Genes: WP_020333911.1 or WP_020335310.1

150. L-alanyl-L-glutamate transport via diffusion (extracellular to periplasm) (LALALGLUtex)
   L-alanine-L-glutamate [extracellular space] ⇌ L-alanine-L-glutamate [periplasm]
   Genes: WP_020333911.1 or WP_020335310.1

151. Lactose transport via diffusion (extracellular to periplasm) (LCTStex)
   Lactose [extracellular space] ⇌ Lactose [periplasm]
   Genes: WP_020333911.1 or WP_020335310.1

152. L-leucine transport via diffusion (extracellular to periplasm) (LEUtex)
   L-Leucine [extracellular space] ⇌ L-Leucine [periplasm]
   Genes: WP_014231597.1 or WP_020333911.1 or WP_020335310.1 or WP_020335677.1

153. L-lactate transport via diffusion (extracellular to periplasm) (L_LACtex)
   L-Lactate [extracellular space] ⇌ L-Lactate [periplasm]
   Genes: WP_020333911.1 or WP_020335310.1

154. L-lysine transport via diffusion (extracellular to periplasm) (LYStex)
   L-Lysine [extracellular space] ⇌ L-Lysine [periplasm]
   Genes: WP_014231597.1 or WP_020333911.1 or WP_020335310.1 or WP_020335677.1

155. L-Lyxose transport via diffusion (extracellular to periplasm) (LYXtex)
   L-Lyxose [extracellular space] ⇌ L-Lyxose [periplasm]
   Genes: WP_020333911.1 or WP_020335310.1

156. Malate transport via diffusion (extracellular to periplasm) (MALtex)
   L-Malate [extracellular space] ⇌ L-Malate [periplasm]
   Genes: WP_020333911.1 or WP_020335310.1

157. 2-O-alpha-mannosyl-D-glycerate transport via diffusion (extracellular to periplasm) (MANGLYCtex)
   2(alpha-D-Mannosyl)-D-glycerate [extracellular space] ⇌ 2(alpha-D-Mannosyl)-D-glycerate [periplasm]
   Genes: WP_020333911.1 or WP_020335310.1

158. D-mannose transport via diffusion (extracellular to periplasm) (MANtex)
   D-Mannose [extracellular space] ⇌ D-Mannose [periplasm]
   Genes: WP_020333911.1 or WP_020335310.1

159. Melibiose transport via diffusion (extracellular to periplasm) (MELIBtex)
   Melibiose [extracellular space] ⇌ Melibiose [periplasm]
   Genes: WP_020333911.1 or WP_020335310.1

160. Methanol transport via diffusion (extracellular to periplasm) (MEOHtex)
   Methanol [extracellular space] ⇌ Methanol [periplasm]
   Genes: WP_014231597.1 or WP_020333911.1 or WP_020335310.1 or WP_020335677.1

161. L-methionine transport via diffusion (extracellular to periplasm) (METtex)
   L-Methionine [extracellular space] ⇌ L-Methionine [periplasm]
   Genes: WP_020333911.1 or WP_020335310.1

162. Magnesium (Mg+2) transport via diffusion (extracellular to periplasm) (MG2tex)
   Magnesium [extracellular space] ⇌ Magnesium [periplasm]
   Genes: WP_014231597.1 or WP_020333911.1 or WP_020335310.1 or WP_020335677.1

163. Minocycline transport via diffusion (extracellular to periplasm) (MINCYCtex)
   Minocycline [extracellular space] ⇌ Minocycline [periplasm]
   Genes: WP_020333911.1 or WP_020335310.1

164. Mannitol transport via diffusion (extracellular to periplasm) (MNLtex)
   D-Mannitol [extracellular space] ⇌ D-Mannitol [periplasm]
   Genes: WP_020333911.1 or WP_020335310.1

165. Manganese (Mn+2) transport via diffusion (extracellular to periplasm) (MNtex)
   Mn2+ [extracellular space] ⇌ Mn2+ [periplasm]
   Genes: WP_014231597.1 or WP_020333911.1 or WP_020335310.1 or WP_020335677.1

166. Molybdate transport via diffusion (extracellular to periplasm) (MOBDtex)
   Molybdate [extracellular space] ⇌ Molybdate [periplasm]
   Genes: WP_014231597.1 or WP_020333911.1 or WP_020335310.1 or WP_020335677.1

167. Methanesulfonate transport via diffusion (extracellular to periplasm) (MSO3tex)
   Methanesulfonate [extracellular space] ⇌ Methanesulfonate [periplasm]
   Genes: WP_014231597.1 or WP_020333911.1 or WP_020335310.1 or WP_020335677.1

168. Nitrious oxide transport via diffusion (extracellular to periplasm) (N2Otex)
   Nitrous oxide [extracellular space] ⇌ Nitrous oxide [periplasm]
   Genes: WP_020333911.1 or WP_020335310.1

169. Nicotinic acid transport via diffusion (extracellular to periplasm) (NACtex)
   Nicotinate [extracellular space] ⇌ Nicotinate [periplasm]
   Genes: WP_020333911.1 or WP_020335310.1

170. Sodium transport via diffusion (extracellular to periplasm) (NAtex)
   Sodium [extracellular space] ⇌ Sodium [periplasm]
   Genes: WP_014231597.1 or WP_020333911.1 or WP_020335310.1 or WP_020335677.1

171. Ammonia transport via diffusion (extracellular to periplasm) (NH4tex)
   Ammonium [extracellular space] ⇌ Ammonium [periplasm]
   Genes: WP_014231597.1 or WP_020333911.1 or WP_020335310.1 or WP_020335677.1 (can also be spontaneous)

172. Nickel transport via diffusion (extracellular to periplasm) (NI2tex)
   Nickel [extracellular space] ⇌ Nickel [periplasm]
   Genes: WP_014231597.1 or WP_020333911.1 or WP_020335310.1 or WP_020335677.1

173. NMN transport via diffusion (extracellular to periplasm) (NMNtex)
   NMN [extracellular space] ⇌ NMN [periplasm]
   Genes: WP_020333911.1 or WP_020335310.1

174. Nitrite transport via diffusion (extracellular to periplasm) (NO2tex)
   Nitrite [extracellular space] ⇌ Nitrite [periplasm]
   Genes: WP_014231597.1 or WP_020333911.1 or WP_020335310.1 or WP_020335677.1

175. Nitrate transport via diffusion (extracellular to periplasm) (NO3tex)
   Nitrate [extracellular space] ⇌ Nitrate [periplasm]
   Genes: WP_014231597.1 or WP_020333911.1 or WP_020335310.1 or WP_020335677.1

176. Nitric oxide transport via diffusion (extracellular to periplasm) (NOtex)
   Nitric oxide [extracellular space] ⇌ Nitric oxide [periplasm]
   Genes: WP_020333911.1 or WP_020335310.1

177. Oxygen transport via diffusion (extracellular to periplasm) (O2tex)
   O2 [extracellular space] ⇌ O2 [periplasm]
   Genes: WP_020333911.1 or WP_020335310.1

178. Octanoate transport via diffusion (extracellular to periplasm) (OCTAtex)
   Octanoate (n-C8:0) [extracellular space] ⇌ Octanoate (n-C8:0) [periplasm]
   Genes: WP_020333911.1 or WP_020335310.1

179. Ornithine transport via diffusion (extracellular to periplasm) (ORNtex)
   Ornithine [extracellular space] ⇌ Ornithine [periplasm]
   Genes: WP_020333911.1 or WP_020335310.1

180. Phenethylacetaldehyde transport via diffusion (extracellular to periplasm) (PACALDtex)
   Phenylacetaldehyde [extracellular space] ⇌ Phenylacetaldehyde [periplasm]
   Genes: WP_020333911.1 or WP_020335310.1

181. L-phenylalanine transport via diffusion (extracellular to periplasm) (PHEtex)
   L-Phenylalanine [extracellular space] ⇌ L-Phenylalanine [periplasm]
   Genes: WP_020333911.1 or WP_020335310.1

182. Phosphate transport via diffusion (extracellular to periplasm) (PItex)
   Phosphate [extracellular space] ⇌ Phosphate [periplasm]
   Genes: WP_014231597.1 or WP_020333911.1 or WP_020335310.1 or WP_020335677.1

183. Pantothenate transport via diffusion (extracellular to periplasm) (PNTOtex)
   (R)-Pantothenate [extracellular space] ⇌ (R)-Pantothenate [periplasm]
   Genes: WP_020333911.1 or WP_020335310.1

184. Propanal transport via diffusion (extracellular to periplasm) (PPALtex)
   Propanal [extracellular space] ⇌ Propanal [periplasm]
   Genes: WP_020333911.1 or WP_020335310.1

185. Propionate transport via diffusion (PPAtex)
   Propionate (n-C3:0) [extracellular space] ⇌ Propionate (n-C3:0) [periplasm]
   Genes: WP_014231597.1 or WP_020333911.1 or WP_020335310.1 or WP_020335677.1

186. 3-phenylpropionate transport via diffusion (extracellular to periplasm) (PPPNtex)
   Phenylpropanoate [extracellular space] ⇌ Phenylpropanoate [periplasm]
   Genes: WP_020333911.1 or WP_020335310.1

187. L-Prolinylglycine transport via diffusion (extracellular to periplasm) (PROGLYtex)
   L-Prolinylglycine [extracellular space] ⇌ L-Prolinylglycine [periplasm]
   Genes: WP_020333911.1 or WP_020335310.1

188. L-proline transport via diffusion (extracellular to periplasm) (PROtex)
   L-Proline [extracellular space] ⇌ L-Proline [periplasm]
   Genes: WP_020333911.1 or WP_020335310.1

189. Putrescine transport via diffusion (extracellular to periplasm) (PTRCtex)
   Putrescine [extracellular space] ⇌ Putrescine [periplasm]
   Genes: WP_020333911.1 or WP_020335310.1

190. Pyridoxamine transport via diffusion (extracellular) (PYDAMtex)
   Pyridoxamine [extracellular space] ⇌ Pyridoxamine [periplasm]
   Genes: WP_020333911.1 or WP_020335310.1

191. Pyruvate transport via diffusion (extracellular to periplasm) (PYRtex)
   Pyruvate [extracellular space] ⇌ Pyruvate [periplasm]
   Genes: WP_014231597.1 or WP_020333911.1 or WP_020335310.1 or WP_020335677.1

192. Quinate transport via diffusion (extracellular to periplasm) (QUIN2tex)
   Quinate [extracellular space] ⇌ Quinate [periplasm]
   Genes: WP_020333911.1 or WP_020335310.1

193. Ribose transport via diffusion (extracellular to periplasm) (RIBtex)
   D-Ribose [extracellular space] ⇌ D-Ribose [periplasm]
   Genes: WP_020333911.1 or WP_020335310.1

194. Salicin transport transport via diffusion extracellular to periplasm (SALCNtex)
   Salicin [extracellular space] ⇌ Salicin [periplasm]
   Genes: WP_020333911.1 or WP_020334970.1 or WP_020335310.1

195. D-sorbitol transport via diffusion (extracellular to periplasm) (SBTtex)
   D-Sorbitol [extracellular space] ⇌ D-Sorbitol [periplasm]
   Genes: WP_020333911.1 or WP_020335310.1

196. L-serine transport via diffusion (extracellular to periplasm) (SERtex)
   L-Serine [extracellular space] ⇌ L-Serine [periplasm]
   Genes: WP_020333911.1 or WP_020335310.1

197. Shikimate transport via diffusion (extracellular to periplasm) (SKMtex)
   Shikimate [extracellular space] ⇌ Shikimate [periplasm]
   Genes: WP_020333911.1 or WP_020335310.1

198. Sulfite transport via diffusion (extracellular to periplasm) (SO3tex)
   Sulfite [extracellular space] ⇌ Sulfite [periplasm]
   Genes: WP_014231597.1 or WP_020333911.1 or WP_020335310.1 or WP_020335677.1

199. Sulfate transport via diffusion (extracellular to periplasm) (SO4tex)
   Sulfate [extracellular space] ⇌ Sulfate [periplasm]
   Genes: WP_014231597.1 or WP_020333911.1 or WP_020335310.1 or WP_020335677.1

200. Spermidine transport via diffusion (extracellular to periplasm) (SPMDtex)
   Spermidine [extracellular space] ⇌ Spermidine [periplasm]
   Genes: WP_020333911.1 or WP_020335310.1

201. Succinate transport via diffusion (extracellular to periplasm) (SUCCtex)
   Succinate [extracellular space] ⇌ Succinate [periplasm]
   Genes: WP_020333911.1 or WP_020335310.1

202. Sucrose transport transport via diffusion (extracellular to periplasm) (SUCRtex)
   Sucrose [extracellular space] ⇌ Sucrose [periplasm]
   Genes: WP_020333911.1 or WP_020334411.1 or WP_020335310.1

203. Sucrose transport via permease (SUCtpp)
   Sucrose [periplasm] → Sucrose [cytosol]
   Genes: WP_020334143.1

204. D-tartrate transport via diffusion (extracellular to periplasm) (TARTRDtex)
   D-tartrate [extracellular space] ⇌ D-tartrate [periplasm]
   Genes: WP_020333911.1 or WP_020335310.1

205. Tartrate transport via diffusion (extracellular to periplasm) (TARTRtex)
   L-tartrate [extracellular space] ⇌ L-tartrate [periplasm]
   Genes: WP_020333911.1 or WP_020335310.1

206. Taurine transport via diffusion (extracellular to periplasm) (TAURtex)
   Taurine [extracellular space] ⇌ Taurine [periplasm]
   Genes: WP_014231597.1 or WP_020333911.1 or WP_020335310.1 or WP_020335677.1

207. Thiocyanate transport via diffusion (extracellular to periplasm) (TCYNTtex)
   Thiocyanate [extracellular space] ⇌ Thiocyanate [periplasm]
   Genes: WP_020333911.1 or WP_020335310.1

208. Tetrathionate transport via diffusion extracellular to periplasm (TETtex)
   Tetrathionate [extracellular space] ⇌ Tetrathionate [periplasm]
   Genes: WP_020333911.1 or WP_020335310.1

209. Thymidine transport via diffusion (extracellular to periplasm) (THMDtex)
   Thymidine [extracellular space] ⇌ Thymidine [periplasm]
   Genes: WP_020333911.1 or WP_020335310.1

210. Thiamine transport via diffusion (extracellular to periplasm) (THMtex)
   Thiamin [extracellular space] ⇌ Thiamin [periplasm]
   Genes: WP_020333911.1 or WP_020335310.1

211. L-threonine transport via diffusion (extracellular to periplasm) (THRtex)
   L-Threonine [extracellular space] ⇌ L-Threonine [periplasm]
   Genes: WP_020333911.1 or WP_020335310.1

212. Trimethylamine N-oxide transport via diffusion (extracellular to periplasm) (TMAOtex)
   Trimethylamine N-oxide [extracellular space] ⇌ Trimethylamine N-oxide [periplasm]
   Genes: WP_020333911.1 or WP_020335310.1

213. Trimethylamine transport via diffusion (extracellular to periplasm) (TMAtex)
   Trimethylamine [extracellular space] ⇌ Trimethylamine [periplasm]
   Genes: WP_020333911.1 or WP_020335310.1

214. Trehalose transport via diffusion (extracellular to periplasm) (TREtex)
   Trehalose [extracellular space] ⇌ Trehalose [periplasm]
   Genes: WP_020333911.1 or WP_020335310.1

215. L-tryptophan transport via diffusion (extracellular to periplasm) (TRPtex)
   L-Tryptophan [extracellular space] ⇌ L-Tryptophan [periplasm]
   Genes: WP_020333911.1 or WP_020335310.1

216. Thiosulfate transport via diffusion (extracellular to periplasm) (TSULtex)
   Thiosulfate [extracellular space] ⇌ Thiosulfate [periplasm]
   Genes: WP_014231597.1 or WP_020333911.1 or WP_020335310.1 or WP_020335677.1

217. Tetracycline transport via diffusion (extracellular to periplasm) (TTRCYCtex)
   Tetracycline [extracellular space] ⇌ Tetracycline [periplasm]
   Genes: WP_020333911.1 or WP_020335310.1

218. L-tyrosine transport via diffusion (extracellular to periplasm) (TYRtex)
   L-Tyrosine [extracellular space] ⇌ L-Tyrosine [periplasm]
   Genes: WP_020333911.1 or WP_020335310.1

219. UDP-N-acetyl-D-glucosamine transport via diffusion (extracellular to periplasm) (UACGAMtex)
   UDP-N-acetyl-D-glucosamine [extracellular space] ⇌ UDP-N-acetyl-D-glucosamine [periplasm]
   Genes: WP_020333911.1 or WP_020335310.1

220. UDP-N-acetyl-D-galactosamine transport via diffusion (extracellular to periplasm) (UDPACGALtex)
   UDP-N-acetyl-D-galactosamine [extracellular space] ⇌ UDP-N-acetyl-D-galactosamine [periplasm]
   Genes: WP_020333911.1 or WP_020335310.1

221. UDPgalactose transport via diffusion (extracellular to periplasm) (UDPGALtex)
   UDPgalactose [extracellular space] ⇌ UDPgalactose [periplasm]
   Genes: WP_020333911.1 or WP_020335310.1

222. UDP-D-glucuronate transport via diffusion (extracellular to periplasm) (UDPGLCURtex)
   UDP-D-glucuronate [extracellular space] ⇌ UDP-D-glucuronate [periplasm]
   Genes: WP_020333911.1 or WP_020335310.1

223. UDPglucose transport via diffusion (extracellular to periplasm) (UDPGtex)
   UDPglucose [extracellular space] ⇌ UDPglucose [periplasm]
   Genes: WP_020333911.1 or WP_020335310.1

224. UMP transport via diffusion (extracellular to periplasm) (UMPtex)
   UMP [extracellular space] ⇌ UMP [periplasm]
   Genes: WP_020333911.1 or WP_020335310.1

225. Urea transport via diffusion (extracellular to periplasm) (UREAtex)
   Urea [extracellular space] ⇌ Urea [periplasm]
   Genes: WP_020333911.1 or WP_020335310.1

226. L-valine transport via diffusion (extracellular to periplasm) (VALtex)
   L-Valine [extracellular space] ⇌ L-Valine [periplasm]
   Genes: WP_014231597.1 or WP_020333911.1 or WP_020335310.1 or WP_020335677.1

227. Xanthine transport via diffusion (extracellular to periplasm) (XANtex)
   Xanthine [extracellular space] ⇌ Xanthine [periplasm]
   Genes: WP_020333911.1 or WP_020335310.1

228. XMP transport via diffusion (extracellular to periplasm) (XMPtex)
   Xanthosine 5'-phosphate [extracellular space] ⇌ Xanthosine 5'-phosphate [periplasm]
   Genes: WP_020333911.1 or WP_020335310.1

229. Xanthosine transport via diffusion (extracellular to periplasm) (XTSNtex)
   Xanthosine [extracellular space] ⇌ Xanthosine [periplasm]
   Genes: WP_020333911.1 or WP_020335310.1

230. D-xylose transport via diffusion (extracellular to periplasm) (XYLtex)
   D-Xylose [extracellular space] ⇌ D-Xylose [periplasm]
   Genes: WP_020333911.1 or WP_020335310.1

231. L-xylulose transport via diffusion (extracellular to periplasm) (XYLUtex)
   L-Xylulose [extracellular space] ⇌ L-Xylulose [periplasm]
   Genes: WP_020333911.1 or WP_020335310.1

232. Zinc (Zn+2) transport via diffusion (extracellular to periplasm) (Zn2tex)
   Zinc [extracellular space] ⇌ Zinc [periplasm]
   Genes: WP_014231597.1 or WP_020333911.1 or WP_020335310.1 or WP_020335677.1